MST1
Organism: Callithrix jacchus

Receptors in cell-cell communication lists:
- MST1R: listed by ConnectomeDB2025; inferred from the human pair; PMID 8062829, 9045873